One carbon pool by folate - Marinomonas primoryensis
KEGG pathway mpri00670
Organism: Marinomonas primoryensis (Prokaryotes > Bacteria > other Gammaproteobacteria > Marinomonas)
Projected from a reference pathway through KEGG orthologs, so not all of it need apply to this organism.
Class: Metabolism > Metabolism of cofactors and vitamins

C1-unit interconversion, prokaryotes (module M00140, partly present):
(1) Tetrahydrofolate <=> 5,10-Methylenetetrahydrofolate. 5,10-Methylenetetrahydrofolate + Glycine + H2O <=> Tetrahydrofolate + L-Serine (R00945, EC 2.1.2.1). Catalysed by glycine hydroxymethyltransferase: glyA (MP3633_2052).
(2) 5,10-Methylenetetrahydrofolate <=> 5,10-Methenyltetrahydrofolate. 5,10-Methylenetetrahydrofolate + NADP+ <=> 5,10-Methenyltetrahydrofolate + NADPH (R01220, EC 1.5.1.5). Catalysed by methylenetetrahydrofolate dehydrogenase (NADP+) / methenyltetrahydrofolate cyclohydrolase: MP3633_3025.
(3) 5,10-Methenyltetrahydrofolate <=> 10-Formyltetrahydrofolate. 5,10-Methenyltetrahydrofolate + H2O <=> 10-Formyltetrahydrofolate + H+ (R01655, EC 3.5.4.9). Catalysed by methylenetetrahydrofolate dehydrogenase (NADP+) / methenyltetrahydrofolate cyclohydrolase: MP3633_3025.
(4) 10-Formyltetrahydrofolate <=> Tetrahydrofolate. Reaction R00943. No gene is listed for this step.

Further reactions:
- 5-Methyltetrahydrofolate <=> Tetrahydrofolate. 5-Methyltetrahydrofolate + L-Homocysteine <=> Tetrahydrofolate + L-Methionine (R00946, EC 2.1.1.13). Catalysed by 5-methyltetrahydrofolate--homocysteine methyltransferase: MP3633_1949.
- Tetrahydrofolate <=> 5,10-Methylenetetrahydrofolate. [Protein]-S8-aminomethyldihydrolipoyllysine + Tetrahydrofolate <=> Dihydrolipoylprotein + 5,10-Methylenetetrahydrofolate + Ammonia (R04125, EC 2.1.2.10). Catalysed by glycine cleavage system T protein (aminomethyltransferase): gcvT (MP3633_2051).
- 5,10-Methylenetetrahydrofolate <=> Dihydrofolate. dUMP + 5,10-Methylenetetrahydrofolate <=> Dihydrofolate + dTMP (R02101, EC 2.1.1.45). Catalysed by thymidylate synthase: MP3633_3012.
- Dihydrofolate <=> Tetrahydrofolate. Tetrahydrofolate + NAD+ <=> Dihydrofolate + NADH + H+ (R00936, EC 1.5.1.3). Catalysed by dihydrofolate reductase: MP3633_3011; dihydromonapterin reductase / dihydrofolate reductase: MP3633_0974.
- Dihydrofolate <=> Tetrahydrofolate. Tetrahydrofolate + NADP+ <=> Dihydrofolate + NADPH + H+ (R00939, EC 1.5.1.3). Catalysed by dihydrofolate reductase: MP3633_3011; dihydromonapterin reductase / dihydrofolate reductase: MP3633_0974.
- 5,10-Methenyltetrahydrofolate => Folinic acid. Folinic acid <=> 5,10-Methenyltetrahydrofolate + H2O (R02300, EC 2.1.2.10). Catalysed by glycine cleavage system T protein (aminomethyltransferase): gcvT.
- Folinic acid => 5,10-Methenyltetrahydrofolate. ATP + Folinic acid + H+ <=> ADP + Orthophosphate + 5,10-Methenyltetrahydrofolate (R02301, EC 6.3.3.2). Catalysed by 5-formyltetrahydrofolate cyclo-ligase: MP3633_2884.
- 5,10-Methenyltetrahydrofolate => Tetrahydrofolate. 5'-Phosphoribosylglycinamide + 5,10-Methenyltetrahydrofolate + H2O <=> 5'-Phosphoribosyl-N-formylglycinamide + Tetrahydrofolate (R04326, EC 2.1.2.2). Catalysed by phosphoribosylglycinamide formyltransferase 1: MP3633_1398.
- 10-Formyltetrahydrofolate => Tetrahydrofolate. 10-Formyltetrahydrofolate + H2O <=> Formate + Tetrahydrofolate (R00944, EC 3.5.1.10). Catalysed by formyltetrahydrofolate deformylase: purU (MP3633_1439), MP3633_2333.
- 10-Formyltetrahydrofolate => Tetrahydrofolate. L-Methionyl-tRNA + 10-Formyltetrahydrofolate <=> Tetrahydrofolate + N-Formylmethionyl-tRNA (R03940, EC 2.1.2.9). Catalysed by methionyl-tRNA formyltransferase: fmt (MP3633_0034).
- 10-Formyltetrahydrofolate <=> Tetrahydrofolate. 10-Formyltetrahydrofolate + 5'-Phosphoribosylglycinamide <=> Tetrahydrofolate + 5'-Phosphoribosyl-N-formylglycinamide (R04325, EC 2.1.2.2). Catalysed by phosphoribosylglycinamide formyltransferase 1: MP3633_1398.
- 10-Formyltetrahydrofolate <=> Tetrahydrofolate. 10-Formyltetrahydrofolate + 1-(5'-Phosphoribosyl)-5-amino-4-imidazolecarboxamide <=> Tetrahydrofolate + 1-(5'-Phosphoribosyl)-5-formamido-4-imidazolecarboxamide (R04560, EC 2.1.2.3). Catalysed by phosphoribosylaminoimidazolecarboxamide formyltransferase / IMP cyclohydrolase: MP3633_1242.
- Folate => Tetrahydrofolate. Tetrahydrofolate + 2 NAD+ <=> Folate + 2 NADH + 2 H+ (R00937, EC 1.5.1.3). Catalysed by dihydrofolate reductase: MP3633_3011.
- Folate => Tetrahydrofolate. Tetrahydrofolate + 2 NADP+ <=> Folate + 2 NADPH + 2 H+ (R00940, EC 1.5.1.3). Catalysed by dihydrofolate reductase: MP3633_3011.
- Folate <=> Dihydrofolate. Dihydrofolate + NAD+ <=> Folate + NADH + H+ (R02235, EC 1.5.1.3). Catalysed by dihydrofolate reductase: MP3633_3011.
- Folate <=> Dihydrofolate. Dihydrofolate + NADP+ <=> Folate + NADPH + H+ (R02236, EC 1.5.1.3). Catalysed by dihydrofolate reductase: MP3633_3011.

Modules complete in this genome:
- Betaine biosynthesis, choline => betaine (M00555)
- Glycine cleavage system (M00621)
